Fructose and mannose metabolism in Thermomonospora chromogena DSM 43794
Subsystem of EMBL GEMs Thermomonospora chromogena DSM 43794, a genome-scale metabolic model of Thermomonospora chromogena DSM 43794. It holds 4 reactions and 6 genes.
The model file names no subsystems; reactions are grouped by the subsystem or pathway that their identifiers have in BiGG, VMH, KEGG or MetaCyc, so a group may be only a fragment of its pathway.

- D-Fructose 1-phosphate <-> Dihydroxyacetone phosphate + D-Glyceraldehyde in the cytosol. D Fructose 1 phosphate D glyceraldehyde 3 phosphate lyase (EC 4.1.2.13), encoded by WP_093258651.1.
- GTP + H+ + D-Mannose 1-phosphate -> GDP-D-mannose + Diphosphate in the cytosol. Mannose 1 phosphate guanylyltransferase (EC 2.7.7.13), encoded by WP_093260781.1 or WP_093263799.1.
- H+ [extracellular space] + L-Rhamnose [extracellular space] -> H+ [cytosol] + L-Rhamnose [cytosol]. L-rhamnose transport via proton symport, no gene assigned.
- Nicotinamide adenine dinucleotide + D-Sorbitol -> D-Fructose + H+ + Nicotinamide adenine dinucleotide - reduced in the cytosol. D sorbitol dehydrogenase  D fructose producing (EC 1.1.1.15), encoded by WP_093258254.1 or WP_093262030.1 or WP_093263862.1.

Genes: WP_093258651.1, WP_093260781.1, WP_093263799.1, WP_093258254.1, WP_093262030.1, WP_093263862.1